EMBL GEMs Sphingobium baderi DE 13: Putative Transporters
Organism: Sphingobium baderi DE 13
3 reactions and 1 gene.
The model file names no subsystems; reactions are grouped by the subsystem or pathway that their identifiers have in BiGG, VMH, KEGG or MetaCyc, so a group may be only a fragment of its pathway.

1. 4-aminobutyrate/glutamate antiport
   4-Aminobutanoate [cytosol] + L-Glutamate [extracellular space] <=> L-Glutamate [cytosol] + 4-Aminobutanoate [extracellular space]

2. 3-hydroxycinnamic acid transport via proton symport, reversible
   3-hydroxycinnamic acid [extracellular space] + H+ [extracellular space] <=> 3-hydroxycinnamic acid [cytosol] + H+ [cytosol]
   Genes: WP_062068331.1

3. 3-(3-hydroxyphenyl)propionate transport via proton symport, reversible
   3-(3-hydroxy-phenyl)propionate [extracellular space] + H+ [extracellular space] <=> 3-(3-hydroxy-phenyl)propionate [cytosol] + H+ [cytosol]
   Genes: WP_062068331.1